Organism: Danio rerio

Inferred computationally, by protein orthology, from the curated human pathway; names of forms and residue numbers follow that pathway's proteins.

Steps:

Reaction 1: APEX1 mediates endonucleolytic cleavage at the 5' side of the AP site
Equation: APEX1:AP-dsDNA => APEX1:SSB(AP->5'-dRP)-dsDNA
Takes place in: nucleoplasm
Catalyst: APEX1:AP-dsDNA, DNA endonuclease activity (active unit: APEX1)
Where:
  APEX1:AP-dsDNA = complex of APEX1, Ghost homologue of AP-dsDNA
  APEX1:SSB(AP->5'-dRP)-dsDNA = complex of Ghost homologue of SSB(AP->5'-dRP)-dsDNA, APEX1
PMID: 9724657, 9207062, 9804798, 7608159
Follows, from another pathway: Displacement of UNG glycosylase by APEX1 at the AP site; Displacement of TDG glycosylase by APEX1 at the AP site; Displacement of SMUG1 glycosylase by APEX1 at the AP site; Displacement of NTHL1 glycosylase by APEX1 at the AP site; Displacement of OGG1 glycosylase by APEX1 at the AP site; Displacement of MUTYH glycosylase by APEX1 at the AP site; Displacement of MPG glycosylase by APEX1 at the AP site
Leads on, in another pathway, to: Oxidative damage to the AP site; Recruitment of POLB to the AP site

Genes (sub-pathways included) (33): A0A0G2KZ26, B8JJK1, E9QG27, X1WBY3, adprs, apex1, fen1, lig1, lig3, mpg, neil1, nthl1, ogg1, parga, parp1, pcna, pnkp, polb, pold1, pold2, pold4, pole, pole2, pole3, pole4, rfc1, rfc3, rfc4, rfc5, rpa1, rpa2, rpa3, xrcc1

Pathway: Resolution of Abasic Sites (AP sites)
Reactome R-DRE-73933; GO: base-excision repair, gap-filling (GO:0006287)

Part of: Base Excision Repair
Child pathways:
- Displacement of DNA glycosylase by APEX1
- Resolution of AP sites via the single-nucleotide replacement pathway
- Resolution of AP sites via the multiple-nucleotide patch replacement pathway
- APEX1-Independent Resolution of AP Sites via the Single Nucleotide Replacement Pathway

PMID: 19329425, 9804798, 7608159, 9214649, 11440997, 8978692, 15556996, 15260972, 9207062, 16982218, 17395641, 15871698, 11601988